MapMan bin: Multi-process regulation > Programmed Cell Death (PCD) system > PCD regulatory protein (NSL1)
Species: Oryza alta
Database: MapMan bin assignment (PLAZA 5.0)
Identifier: 27.2.12
Parent bin: Multi-process regulation > Programmed Cell Death (PCD) system

Genes assigned to this bin (1):
- GWHGAZTO085052
